MapMan bin: RNA biosynthesis > transcriptional regulation > AHL transcription factor superfamily > clade-A transcription factor (AHL)
Species: Populus trichocarpa
Database: MapMan bin assignment (PLAZA 5.0)
Identifier: 15.5.8.1
Parent bin: RNA biosynthesis > transcriptional regulation > AHL transcription factor superfamily

Genes assigned to this bin (20):
LOC7461818, LOC7487974, LOC7494011, LOC7478098, LOC7492425, LOC7471741, LOC7465813, LOC18096966, LOC18094172, LOC7485665, LOC7463887, LOC7458128, LOC7488905, LOC18098174, LOC7468736, LOC7468859, LOC7467535, LOC7475023, LOC7487693, LOC18099637
